Coenzyme metabolism > prenylquinone biosynthesis > ubiquinone biosynthesis > hexaprenyldihydroxybenzoate O-methyltransferase (COQ3)
Oryza brachyantha, MapMan bin assignment (PLAZA 5.0)

Identifier: 7.8.3.2
Parent bin: Coenzyme metabolism > prenylquinone biosynthesis > ubiquinone biosynthesis

Genes assigned to this bin (1):
- LOC102706202 (ubiquinone biosynthesis O-methyltransferase, mitochondrial)
